Organism: Ceratobasidium theobromae. Proteins placed by automatic annotation (unreviewed entries).

Sub-pathway: UDP-alpha-D-xylose from UDP-alpha-D-glucuronate
Step 1 of 1: UDP-glucuronate decarboxylase (EC 4.1.1.35). Genes: CTheo_1193 (A0A5N5QUR8)
  UDP-alpha-D-glucuronate + H(+) = UDP-alpha-D-xylose + CO2 [RHEA:23916]

Pathway: UDP-alpha-D-xylose biosynthesis (nucleotide-sugar biosynthesis) in Ceratobasidium theobromae.
